A KEGG organism pathway
Organism: Lysinibacillus louembei (Prokaryotes > Bacteria > Bacilli > Lysinibacillus)
Projected from a reference pathway through KEGG orthologs, so not all of it need apply to this organism.

Reactions
  Malonyl-CoA + Acyl-carrier protein => Malonyl-[acyl-carrier protein]. Malonyl-CoA + Acyl-carrier protein <=> CoA + Malonyl-[acyl-carrier protein] (R01626, EC 2.3.1.39). Catalysed by [acyl-carrier-protein] S-malonyltransferase: fabD (R6U77_19155).
  Apo-[acyl-carrier protein] => Acyl-carrier protein. CoA + Apo-[acyl-carrier protein] <=> Adenosine 3',5'-bisphosphate + Acyl-carrier protein (R01625, EC 2.7.8.7). Catalysed by holo-[acyl-carrier protein] synthase: acpS (R6U77_07685).

Other genes on the map
  acpP (R6U77_19145): acyl carrier protein [K02078]

This pathway is Mycolic acid biosynthesis - Lysinibacillus louembei.
KEGG pathway llb00074
Class: Metabolism > Lipid metabolism

Mycolic acids are alpha-alkyl, beta-hydroxy long-chain fatty acids, which are essential components of the cell walls of mycobacteria and related bacteria such as Nocardia and Rhodococcus. The structures of mycolic acids are composed of a meromycolic chain and an alpha-branch. Functional groups and carbon chain lengths vary depending on the genus, species and strain levels of bacteria. Corynebacteria also synthesize mycolic acids, called corynomycolic acids, which are shorter and less modified than mycobacterial mycolic acids. In mycobacteria, the biosynthetic pathway starts with de novo synthesis and elongation of fatty acids by FAS I and FAS II, respectively. FAS II products undergo further elongation, desaturation and modification to produce meromycolic acids, while carboxylation of very-long-chain acyl-CoA further elongated by FAS I yields carboxyacyl-CoA (alpha-branch). Mycolic beta-ketoester formed by condensation of the activated meromycolic chain and the carboxylated acyl chain, upon reduction, leads to the mature mycolate, TMM (trehalose monomycolate). Mycolyltransferase (Ag85) then catalyzes the transfer of a mycolate from TMM to the cell wall arabinogalactan and to other TMMs to form mAGP and TDM (trehalose dimycolate), respectively.
